Organism: Croceibacterium soli. Proteins placed by automatic annotation (unreviewed entries).

Sub-pathway: protein N(6)-(lipoyl)lysine from octanoyl-[acyl-carrier-protein]
Step 1 of 2: lipoyl(octanoyl) transferase (EC 2.3.1.181). Genes: lipB (GRI75_09295, A0A6I4UVF1)
  octanoyl-[ACP] + L-lysyl-[protein] = N(6)-octanoyl-L-lysyl-[protein] + holo-[ACP] + H(+) [RHEA:17665]
Step 2 of 2: lipoyl synthase (EC 2.8.1.8). Genes: lipA (GRI75_03330, A0A6I4UP11)
  [[Fe-S] cluster scaffold protein carrying a second [4Fe-4S](2+) cluster] + N(6)-octanoyl-L-lysyl-[protein] + 2 oxidized [2Fe-2S]-[ferredoxin] + 2 S-adenosyl-L-methionine + 4 H(+) = [[Fe-S] cluster scaffold protein] + N(6)-[(R)-dihydrolipoyl]-L-lysyl-[protein] + 4 Fe(3+) + 2 hydrogen sulfide + 2 5'-deoxyadenosine + 2 L-methionine + 2 reduced [2Fe-2S]-[ferredoxin] [RHEA:16585]

Pathway: protein lipoylation via endogenous pathway (protein modification) in Croceibacterium soli.
